Photosynthesis > calvin cycle > ribulose-1,5-bisphosphat carboxylase/oxygenase (RuBisCo) activity > RuBisCo assembly > assembly factor (RbcX)
Digitaria exilis, MapMan bin assignment (PLAZA 5.0)

Identifier: 1.2.1.2.4
Parent bin: Photosynthesis > calvin cycle > ribulose-1,5-bisphosphat carboxylase/oxygenase (RuBisCo) activity > RuBisCo assembly

Genes assigned to this bin (6):
- Dexi2A01G0030710
- Dexi6A01G0013880
- Dexi9B01G0004030
- Dexi2B01G0029530
- Dexi9A01G0004330
- Dexi6B01G0012130
